A KEGG organism pathway
Organism: Branchiostoma floridae (Florida lancelet) (Eukaryotes > Animals > other Chordates > Cephalochordates)
The steps and any description are KEGG's general ones. This genome's genes are matched to them by orthology.

## Reaction sequence 1
(1) trans,trans-Farnesyl diphosphate => Presqualene diphosphate. 2 trans,trans-Farnesyl diphosphate <=> Diphosphate + Presqualene diphosphate (R00702, EC 2.5.1.21). Catalysed by farnesyl-diphosphate farnesyltransferase: 118404551.
(2) Presqualene diphosphate => Squalene. Presqualene diphosphate + NADPH + H+ <=> Diphosphate + Squalene + NADP+ (R02872, EC 2.5.1.21). Catalysed by farnesyl-diphosphate farnesyltransferase: 118404551.
(3) Squalene => (S)-2,3-Epoxysqualene. Squalene + Oxygen + [Reduced NADPH---hemoprotein reductase] <=> (S)-2,3-Epoxysqualene + [Oxidized NADPH---hemoprotein reductase] + H2O (R02874, EC 1.14.14.17). Catalysed by squalene monooxygenase: 118410114.
(4) (S)-2,3-Epoxysqualene <=> Lanosterol (R03199, EC 5.4.99.7). Catalysed by lanosterol synthase: 118424025.
(5) Lanosterol => 4,4-Dimethyl-5alpha-cholesta-8,14,24-trien-3beta-ol. Lanosterol + 3 [Reduced NADPH---hemoprotein reductase] + 3 Oxygen <=> 4,4-Dimethyl-5alpha-cholesta-8,14,24-trien-3beta-ol + Formate + 3 [Oxidized NADPH---hemoprotein reductase] + 4 H2O (R05640, EC 1.14.14.154). Catalysed by sterol 14alpha-demethylase: 118424043.
(6) 4,4-Dimethyl-5alpha-cholesta-8,14,24-trien-3beta-ol => 14-Demethyllanosterol. 14-Demethyllanosterol + NADP+ <=> 4,4-Dimethyl-5alpha-cholesta-8,14,24-trien-3beta-ol + NADPH + H+ (R05639, EC 1.3.1.70). Catalysed by Delta14-sterol reductase (lamin-B receptor): 118414075.
(7) 14-Demethyllanosterol => 4alpha-Methylzymosterol-4-carboxylate. 14-Demethyllanosterol + 6 Ferrocytochrome b5 + 3 Oxygen + 6 H+ <=> 4alpha-Methylzymosterol-4-carboxylate + 6 Ferricytochrome b5 + 4 H2O (R07509, EC 1.14.18.9). Catalysed by methylsterol monooxygenase: 118403198, 118432732.
(8) 4alpha-Methylzymosterol-4-carboxylate => 3-Keto-4-methylzymosterol. 4alpha-Methylzymosterol-4-carboxylate + NADP+ <=> 3-Keto-4-methylzymosterol + NADPH + H+ + CO2 (R07494, EC 1.1.1.170). Catalysed by sterol-4alpha-carboxylate 3-dehydrogenase (decarboxylating): 118419129.
(9) 3-Keto-4-methylzymosterol => 4alpha-Methylzymosterol. 3-Keto-4-methylzymosterol + NADPH + H+ <=> 4alpha-Methylzymosterol + NADP+ (R07495, EC 1.1.1.270). Catalysed by 17beta-estradiol 17-dehydrogenase / 3beta-hydroxysteroid 3-dehydrogenase: 118426285.
(10) 4alpha-Methylzymosterol => 4alpha-Carboxy-5alpha-cholesta-8,24-dien-3beta-ol. 4alpha-Methylzymosterol + 6 Ferrocytochrome b5 + 3 Oxygen + 6 H+ <=> 4alpha-Carboxy-5alpha-cholesta-8,24-dien-3beta-ol + 6 Ferricytochrome b5 + 4 H2O (R12403, EC 1.14.18.9). Catalysed by methylsterol monooxygenase: 118403198, 118432732.
(11) 4alpha-Carboxy-5alpha-cholesta-8,24-dien-3beta-ol => Zymosterone. 4alpha-Carboxy-5alpha-cholesta-8,24-dien-3beta-ol + NADP+ <=> Zymosterone + NADPH + H+ + CO2 (R12404, EC 1.1.1.170). Catalysed by sterol-4alpha-carboxylate 3-dehydrogenase (decarboxylating): 118419129.
(12) Zymosterone => Zymosterol. Zymosterone + NADPH + H+ <=> Zymosterol + NADP+ (R12405, EC 1.1.1.270). Catalysed by 17beta-estradiol 17-dehydrogenase / 3beta-hydroxysteroid 3-dehydrogenase: 118426285.
(13) Zymosterol <=> 5alpha-Cholest-8-en-3beta-ol. Zymosterol + NADPH + H+ <=> 5alpha-Cholest-8-en-3beta-ol + NADP+ (R07498, EC 1.3.1.72). Catalysed by Delta24-sterol reductase: 118403800, 118431751.
(14) 5alpha-Cholest-8-en-3beta-ol => Lathosterol. Lathosterol <=> 5alpha-Cholest-8-en-3beta-ol (R03353, EC 5.3.3.5). Catalysed by cholestenol Delta-isomerase: 118415339.
(15) Lathosterol => 7-Dehydrocholesterol. Lathosterol + 2 Ferrocytochrome b5 + Oxygen + 2 H+ <=> 7-Dehydrocholesterol + 2 Ferricytochrome b5 + 2 H2O (R07215, EC 1.14.19.20). Catalysed by Delta7-sterol 5-desaturase: 118404758, 118419020.
(16) 7-Dehydrocholesterol => Cholesterol. Cholesterol + NAD+ <=> 7-Dehydrocholesterol + NADH + H+ (R01451, EC 1.3.1.21). Catalysed by 7-dehydrocholesterol reductase: 118417666. Alternatively: Cholesterol + NADP+ <=> 7-Dehydrocholesterol + NADPH + H+ (R01456, EC 1.3.1.21). Catalysed by 7-dehydrocholesterol reductase: 118417666.

## Further reactions
Obtusifoliol => 4alpha-Methyl-5alpha-ergosta-8,14,24(28)-trien-3beta-ol. Obtusifoliol + 3 [Reduced NADPH---hemoprotein reductase] + 3 Oxygen <=> 4alpha-Methyl-5alpha-ergosta-8,14,24(28)-trien-3beta-ol + Formate + 3 [Oxidized NADPH---hemoprotein reductase] + 4 H2O (R05731, EC 1.14.14.154). Catalysed by sterol 14alpha-demethylase: 118424043.
4alpha-Methylfecosterol <=> 24-Methylenelophenol (R07484, EC 5.3.3.5). Catalysed by cholestenol Delta-isomerase: 118415339.
Delta7-Avenasterol => 5-Dehydroavenasterol. Delta7-Avenasterol + 2 Ferrocytochrome b5 + Oxygen + 2 H+ <=> 5-Dehydroavenasterol + 2 Ferricytochrome b5 + 2 H2O (R07486, EC 1.14.19.20). Catalysed by Delta7-sterol 5-desaturase: 118404758, 118419020.
5-Dehydroavenasterol <=> Isofucosterol (R07487, EC 1.3.1.21). Catalysed by 7-dehydrocholesterol reductase: 118417666.
Isofucosterol => beta-Sitosterol. Isofucosterol + NADPH + H+ <=> beta-Sitosterol + NADP+ (R07488, EC 1.3.1.-). Catalysed by Delta24-sterol reductase: 118403800, 118431751.
Episterol => 5-Dehydroepisterol. Episterol + 2 Ferrocytochrome b5 + Oxygen + 2 H+ <=> 5-Dehydroepisterol + 2 Ferricytochrome b5 + 2 H2O (R07491, EC 1.14.19.20). Catalysed by Delta7-sterol 5-desaturase: 118404758, 118419020.
5-Dehydroepisterol <=> 24-Methylenecholesterol (R07492, EC 1.3.1.21). Catalysed by 7-dehydrocholesterol reductase: 118417666.
24-Methylenecholesterol => Campesterol. 24-Methylenecholesterol + NADPH + H+ <=> Campesterol + NADP+ (R07493, EC 1.3.1.-). Catalysed by Delta24-sterol reductase: 118403800, 118431751.
Episterol => 5,7,24(28)-Ergostatrienol. Episterol + 2 Ferrocytochrome b5 + Oxygen + 2 H+ <=> 5,7,24(28)-Ergostatrienol + 2 Ferricytochrome b5 + 2 H2O (R07505). Catalysed by Delta7-sterol 5-desaturase: 118404758, 118419020.
24-Methylenecholesterol => 24-epi-Campesterol. 24-Methylenecholesterol + NADPH + H+ <=> 24-epi-Campesterol + NADP+ (R11096, EC 1.3.1.-). Catalysed by Delta24-sterol reductase: 118403800, 118431751.
Lanosterol <=> 24,25-Dihydrolanosterol. Lanosterol + NADPH + H+ <=> 24,25-Dihydrolanosterol + NADP+ (R03689, EC 1.3.1.72). Catalysed by Delta24-sterol reductase: 118403800, 118431751.
Lanosterol => 4,4-Dimethyl-5alpha-cholesta-8,14,24-trien-3beta-ol. Lanosterol + 6 Reduced ferredoxin + 6 H+ + 3 Oxygen <=> 4,4-Dimethyl-5alpha-cholesta-8,14,24-trien-3beta-ol + Formate + 6 Oxidized ferredoxin + 4 H2O (R12323, EC 1.14.15.36). Catalysed by sterol 14alpha-demethylase: 118424043.
14-Demethyllanosterol <=> 4,4-Dimethyl-5alpha-cholesta-8-en-3beta-ol. 14-Demethyllanosterol + NADPH + H+ <=> 4,4-Dimethyl-5alpha-cholesta-8-en-3beta-ol + NADP+ (R07499, EC 1.3.1.72). Catalysed by Delta24-sterol reductase: 118403800, 118431751.
Zymosterol <=> 5alpha-Cholesta-7,24-dien-3beta-ol (R04804, EC 5.3.3.5). Catalysed by cholestenol Delta-isomerase: 118415339.
7-Dehydrodesmosterol <=> 7-Dehydrocholesterol. 7-Dehydrodesmosterol + NADPH + H+ <=> 7-Dehydrocholesterol + NADP+ (R07507, EC 1.3.1.72). Catalysed by Delta24-sterol reductase: 118403800, 118431751.
Lathosterol <=> 5alpha-Cholesta-7,24-dien-3beta-ol. Lathosterol + NADP+ <=> 5alpha-Cholesta-7,24-dien-3beta-ol + NADPH + H+ (R05703, EC 1.3.1.72). Catalysed by Delta24-sterol reductase: 118403800, 118431751.
Cholesterol <=> Desmosterol. Cholesterol + NADP+ <=> Desmosterol + H+ + NADPH (R01457, EC 1.3.1.72). Catalysed by Delta24-sterol reductase: 118403800, 118431751.
Cholesterol <=> Cholesterol ester. Acyl-CoA + Cholesterol <=> CoA + Cholesterol ester (R01461, EC 2.3.1.26). Catalysed by sterol O-acyltransferase: 118424040.
Cholesterol ester => Cholesterol. Cholesterol ester + H2O <=> Cholesterol + Fatty acid (R01462, EC 3.1.1.13). Catalysed by lysosomal acid lipase/cholesteryl ester hydrolase: 118406886, 118406888, 118410931, 118410933.

This pathway is Steroid biosynthesis - Branchiostoma floridae (Florida lancelet).
KEGG pathway bfo00100
Class: Metabolism > Lipid metabolism

## Modules complete in this genome
Cholesterol biosynthesis, FPP => cholesterol (M00101)
